One subsystem of AGORA2 Lachnospiraceae nov ERR1022481, a genome-scale metabolic model of Lachnospiraceae nov ERR1022481, version 2.01: 13 reactions.
Reactions are grouped by the subsystem they have in other AGORA2 strains.

1. Chorismate pyruvate lyase, EC 4.1.3.40
   chorismate -> 4-hydroxybenzoate + Pyruvate  (cytoplasm)

2. Hydroxybenzoate octaprenyltransferase, EC 2.5.1.39
   4-hydroxybenzoate + all-trans-Octaprenyl diphosphate -> 3-Octaprenyl-4-hydroxybenzoate + Diphosphate  (cytoplasm)

3. Octaprenyl-hydroxybenzoate decarboxylase, EC 4.1.1.-
   3-Octaprenyl-4-hydroxybenzoate + H+ -> 2-Octaprenylphenol + CO2  (cytoplasm)

4. 2-Octaprenylphenol hydroxylase (anaerobic)
   2-Octaprenylphenol + 2 ATP + 3 H2O + NAD+ -> 2-Octaprenyl-6-hydroxyphenol + 2 ADP + 3 H+ + NADH + 2 phosphate  (cytoplasm)

5. 2-octaprenyl-6-hydroxyphenol methylase, EC 2.1.1.222, 2.1.1.64
   2-Octaprenyl-6-hydroxyphenol + S-Adenosyl-L-methionine -> 2-Octaprenyl-6-methoxyphenol + S-Adenosyl-L-homocysteine + H+  (cytoplasm)

6. 2-octaprenyl-6-methoxyphenol hydroxylase (anaerobic), EC 1.14.13.-
   2-Octaprenyl-6-methoxyphenol + 2 ATP + 3 H2O + NAD+ -> 2-Octaprenyl-6-methoxy-1,4-benzoquinol + 2 ADP + 3 H+ + NADH + 2 phosphate  (cytoplasm)

7. 2-Octaprenyl-6-methoxy-benzoquinol methylase, EC 2.1.1.201
   2-Octaprenyl-6-methoxy-1,4-benzoquinol + S-Adenosyl-L-methionine -> 2-Octaprenyl-3-methyl-6-methoxy- 1,4-benzoquinol + S-Adenosyl-L-homocysteine + H+  (cytoplasm)

8. 2-Octaprenyl-3-methyl-6-methoxy-1,4-benzoquinol hydroxylase (anaerobic), EC 1.14.13.-
   2-Octaprenyl-3-methyl-6-methoxy- 1,4-benzoquinol + 2 ATP + 3 H2O + NAD+ -> 2-Octaprenyl-3-methyl-5-hydroxy-6-methoxy-1,4-benzoquinol + 2 ADP + 3 H+ + NADH + 2 phosphate  (cytoplasm)

9. 3-Dimethylubiquinonol 3-methyltransferase, EC 2.1.1.64
   2-Octaprenyl-3-methyl-5-hydroxy-6-methoxy-1,4-benzoquinol + S-Adenosyl-L-methionine -> S-Adenosyl-L-homocysteine + H+ + Ubiquinol-8  (cytoplasm)

10. S-adenosylmethione:2-demthylmenaquinone methyltransferase (menaquinone 7), reversed, EC 2.1.1.163
   S-Adenosyl-L-homocysteine + H+ + Menaquinone 7 -> 2-Demethylmenaquinone 7 + S-Adenosyl-L-methionine  (cytoplasm)

11. 1,4-dihydroxy-2-naphthoate polyprenyltransferase, EC 2.5.1.74
   2-Demethylmenaquinone 7 + CO2 + NADH + Diphosphate -> 1,4-Dihydroxy-2-naphthoate + all-trans-Heptaprenyl diphosphate + NAD+  (cytoplasm)

12. 1,4-dihydroxy-2-naphthoate octaprenyltransferase, EC 2.5.1.74
   1,4-Dihydroxy-2-naphthoate + H+ + all-trans-Octaprenyl diphosphate -> 2-Demethylmenaquinol 8 + CO2 + Diphosphate  (cytoplasm)

13. S-adenosylmethione:2-demthylmenaquinole methyltransferase (menaquinone 8), EC 2.1.1.163
   2-Demethylmenaquinol 8 + S-Adenosyl-L-methionine -> S-Adenosyl-L-homocysteine + H+ + Menaquinol 8  (cytoplasm)

Subsystem: Ubiquinone and other terpenoid-quinone biosynthesis